Organism: Secale cereale
Source: MapMan bin assignment (PLAZA 5.0)

Genes assigned to this bin (1):
- GWHGASIY028452

MapMan bin: Photosynthesis > photophosphorylation > cytochrome b6/f complex > component PetM/VII
Identifier: 1.1.2.7
Parent bin: Photosynthesis > photophosphorylation > cytochrome b6/f complex
